Organism: Fragaria vesca
Source: PlantRegMap
Method: promoter motif matches that lie in conserved elements or pass the FunTFBS conservation filter

Targets with a functional binding site (FunTFBS) (17):
gene07886-v1.0-hybrid, gene03555-v1.0-hybrid, gene01379-v1.0-hybrid, gene18664-v1.0-hybrid, gene21232-v1.0-hybrid, gene10593-v1.0-hybrid, gene24086-v1.0-hybrid, gene16035-v1.0-hybrid, gene22604-v1.0-hybrid, gene28033-v1.0-hybrid, gene09006-v1.0-hybrid, gene11979-v1.0-hybrid, gene22688-v1.0-hybrid, gene22603-v1.0-hybrid, gene20058-v1.0-hybrid, gene20411-v1.0-hybrid, gene10781-v1.0-hybrid

Targets with a motif in a conserved element (69):
gene00283-v1.0-hybrid, gene00326-v1.0-hybrid, gene00864-v1.0-hybrid, gene01376-v1.0-hybrid, gene01783-v1.0-hybrid, gene01896-v1.0-hybrid, gene03232-v1.0-hybrid, gene03456-v1.0-hybrid, gene03748-v1.0-hybrid, gene06175-v1.0-hybrid, gene07671-v1.0-hybrid, gene08025-v1.0-hybrid, gene08684-v1.0-hybrid, gene09121-v1.0-hybrid, gene09615-v1.0-hybrid, gene10061-v1.0-hybrid, gene10128-v1.0-hybrid, gene10129-v1.0-hybrid, gene10712-v1.0-hybrid, gene11287-v1.0-hybrid, gene11412-v1.0-hybrid, gene12234-v1.0-hybrid, gene12249-v1.0-hybrid, gene12792-v1.0-hybrid, gene13052-v1.0-hybrid,
gene13304-v1.0-hybrid, gene13420-v1.0-hybrid, gene13489-v1.0-hybrid, gene14049-v1.0-hybrid, gene14944-v1.0-hybrid, gene15138-v1.0-hybrid, gene15178-v1.0-hybrid, gene15290-v1.0-hybrid, gene15427-v1.0-hybrid, gene15842-v1.0-hybrid, gene16146-v1.0-hybrid, gene17846-v1.0-hybrid, gene17869-v1.0-hybrid, gene18009-v1.0-hybrid, gene18254-v1.0-hybrid, gene19428-v1.0-hybrid, gene19747-v1.0-hybrid, gene20468-v1.0-hybrid, gene21204-v1.0-hybrid, gene22355-v1.0-hybrid, gene22671-v1.0-hybrid, gene23827-v1.0-hybrid, gene24224-v1.0-hybrid, gene24494-v1.0-hybrid, gene24816-v1.0-hybrid,
gene24985-v1.0-hybrid, gene25125-v1.0-hybrid, gene25734-v1.0-hybrid, gene26074-v1.0-hybrid, gene26118-v1.0-hybrid, gene26313-v1.0-hybrid, gene26697-v1.0-hybrid, gene27379-v1.0-hybrid, gene27801-v1.0-hybrid, gene28447-v1.0-hybrid, gene28930-v1.0-hybrid, gene28947-v1.0-hybrid, gene29503-v1.0-hybrid, gene31053-v1.0-hybrid, gene31742-v1.0-hybrid, gene32028-v1.0-hybrid, gene32389-v1.0-hybrid, gene32451-v1.0-hybrid, gene32522-v1.0-hybrid

Regulon: gene24852-v1.0-hybrid targets
